A KEGG organism pathway
Organism: Moniliophthora perniciosa (Eukaryotes > Fungi > Basidiomycetes > Agaricomycetes)
Genes are placed on KEGG's reference pathway by orthology. The organism may not use every step.

Reaction sequence 1 (genes listed for only part of it):
(1) CO2 + D-Ribulose 1,5-bisphosphate => 3-Phospho-D-glycerate. Reaction R00024. No gene is listed for this step.
(2) 3-Phospho-D-glycerate => 3-Phospho-D-glyceroyl phosphate. ATP + 3-Phospho-D-glycerate <=> ADP + 3-Phospho-D-glyceroyl phosphate (R01512, EC 2.7.2.3). Catalysed by phosphoglycerate kinase: MPER_12437.
(3) 3-Phospho-D-glyceroyl phosphate => D-Glyceraldehyde 3-phosphate. D-Glyceraldehyde 3-phosphate + Orthophosphate + NAD+ <=> 3-Phospho-D-glyceroyl phosphate + NADH + H+ (R01061, EC 1.2.1.12). Catalysed by glyceraldehyde 3-phosphate dehydrogenase (phosphorylating): MPER_11800.
(4) D-Glyceraldehyde 3-phosphate <=> Glycerone phosphate (R01015, EC 5.3.1.1). Catalysed by triosephosphate isomerase (TIM): MPER_12017.
(5) D-Glyceraldehyde 3-phosphate + Glycerone phosphate => D-Fructose 1,6-bisphosphate. D-Fructose 1,6-bisphosphate <=> Glycerone phosphate + D-Glyceraldehyde 3-phosphate (R01068, EC 4.1.2.13). Catalysed by fructose-bisphosphate aldolase, class I: MPER_07595; fructose-bisphosphate aldolase, class II: MPER_14772.
(6) D-Fructose 1,6-bisphosphate => D-Fructose 6-phosphate. Reaction R00762. No gene is listed for this step.
(7) D-Fructose 6-phosphate + D-Glyceraldehyde 3-phosphate <=> D-Erythrose 4-phosphate + D-Xylulose 5-phosphate (R01067, EC 2.2.1.1). Catalysed by transketolase: MPER_07999, MPER_10604.
(8) D-Erythrose 4-phosphate + Glycerone phosphate => Sedoheptulose 1,7-bisphosphate. Sedoheptulose 1,7-bisphosphate <=> Glycerone phosphate + D-Erythrose 4-phosphate (R01829, EC 4.1.2.13). Catalysed by fructose-bisphosphate aldolase, class I: MPER_07595; fructose-bisphosphate aldolase, class II: MPER_14772.
(9) From the product of step 7: D-Erythrose 4-phosphate + D-Fructose 6-phosphate => Sedoheptulose 7-phosphate + D-Glyceraldehyde 3-phosphate. Reaction R08575. No gene is listed for this step.
(10) From the product of step 8: Sedoheptulose 1,7-bisphosphate => Sedoheptulose 7-phosphate. Reaction R01845. No gene is listed for this step.
(11) Sedoheptulose 7-phosphate + D-Glyceraldehyde 3-phosphate <=> D-Ribose 5-phosphate + D-Xylulose 5-phosphate (R01641, EC 2.2.1.1). Catalysed by transketolase: MPER_07999, MPER_10604.
(12) D-Ribose 5-phosphate <=> D-Ribulose 5-phosphate (R01056, EC 5.3.1.6). Catalysed by ribose 5-phosphate isomerase A: MPER_09493.
(13) From the product of step 11: D-Xylulose 5-phosphate => D-Ribulose 5-phosphate. Reaction R01529. No gene is listed for this step.
(14) D-Ribulose 5-phosphate => D-Ribulose 1,5-bisphosphate. Reaction R01523. No gene is listed for this step.

Further reactions:
Oxaloacetate => (S)-Malate. (S)-Malate + NAD+ <=> Oxaloacetate + NADH + H+ (R00342, EC 1.1.1.37). Catalysed by malate dehydrogenase: MPER_04599, MPER_07111.

Compounds on the reference map, across all species:
H2O; CO2; Pyruvate; Oxaloacetate; L-Alanine; L-Aspartate; Phosphoenolpyruvate; D-Fructose 6-phosphate; Glycerone phosphate; D-Ribose 5-phosphate; D-Glyceraldehyde 3-phosphate; (S)-Malate; 3-Phospho-D-glycerate; D-Ribulose 5-phosphate; D-Xylulose 5-phosphate; 3-Phospho-D-glyceroyl phosphate; D-Erythrose 4-phosphate; D-Fructose 1,6-bisphosphate; Sedoheptulose 1,7-bisphosphate; D-Ribulose 1,5-bisphosphate; Sedoheptulose 7-phosphate

This pathway is Carbon fixation in photosynthetic organisms - Moniliophthora perniciosa.
KEGG pathway mpr00710
Class: Metabolism > Energy metabolism

Related pathways:
Glycolysis / Gluconeogenesis; Phenylalanine, tyrosine and tryptophan biosynthesis; Glyoxylate and dicarboxylate metabolism
